# Tyrosinase (Tyr, UniProt D4A9G4)

Organism: Rattus norvegicus

## Reactions catalysed
2 Hydroquinone + Oxygen => 2 Quinone + 2 Water
Tyramine + Oxygen => Dopamine + Water
2 L-Dopa + Oxygen => 2 Dopaquinone + 2 Water
L-Dopachrome + Oxygen => 5,6-Dihydroxyindole + Water
5,6-Dihydroxyindole + Oxygen => Indole-5,6-quinone + Water
2 5,6-Dihydroxyindole-2-carboxylic acid + Oxygen => Melanin + Water
Tyramine + Oxygen => L-Dopa + Water